Organism: Cryobacterium cryoconiti. Proteins placed by automatic annotation (unreviewed entries).

Sub-pathway: 2-amino-4-hydroxy-6-hydroxymethyl-7,8-dihydropteridine diphosphate from 7,8-dihydroneopterin triphosphate
Step 3 of 4: dihydroneopterin aldolase (EC 4.1.2.25). Genes: folB (E3T49_01205, A0A4Y8K4L6)
  7,8-dihydroneopterin = 6-hydroxymethyl-7,8-dihydropterin + glycolaldehyde [RHEA:10540]
Step 4 of 4: 2-amino-4-hydroxy-6-hydroxymethyldihydropteridine diphosphokinase (EC 2.7.6.3). Genes: folK (E3T49_01210, A0A4Y8JZJ3)
  6-hydroxymethyl-7,8-dihydropterin + ATP = (7,8-dihydropterin-6-yl)methyl diphosphate + AMP + H(+) [RHEA:11412]

Not placed at a step:
Other members. Genes: folP (E3T49_07455, A0A4Y8JZI0)

Pathway: tetrahydrofolate biosynthesis (cofactor biosynthesis) in Cryobacterium cryoconiti.
